Phosphatidylinositol signaling pathway in Cnemophilus loriae

Class: Signal transduction. Proteins placed by automatic annotation (unreviewed entries).

Member. Genes: Inpp4b (CNELOR_R14429, A0A7K8B8M9)
  1D-myo-inositol 3,4-bisphosphate + H2O = 1D-myo-inositol 3-phosphate + phosphate [RHEA:43388]
Member. Genes: Inpp4a (CNELOR_R12285, A0A7K8AK81)
  1D-myo-inositol 3,4-bisphosphate + H2O = 1D-myo-inositol 3-phosphate + phosphate [RHEA:43388]
  1D-myo-inositol 1,3,4-trisphosphate + H2O = 1D-myo-inositol 1,3-bisphosphate + phosphate [RHEA:43392]
